Lipoprotein biosynthesis (signal peptide cleavage) in Cupriavidus cauae

Class: Protein modification. Proteins placed by automatic annotation (unreviewed entries).

Other members. Genes: lspA (F1599_23150, A0A5M8A6P0), lspA (F1599_13090, A0A5M8AJC4)
